# A0A0G2K3W8
Organism: Rattus norvegicus (translated from human by orthology)
Evidence: text mining, prediction, high-throughput screens or automatic expansion of pathway diagrams; not curated as such by hand
Identifier: A0A0G2K3W8

Text-mined or predicted regulation:
Ccnd1 acts on A0A0G2K3W8 [Sparser; PMID 29160310, 33643814]
Transcription factors without a cited paper, each regulates transcription of A0A0G2K3W8: A0A8I5ZMQ8 [ARACNe-GTEx, PAZAR, DoRothEA confidence D]; A6HC66 [IntAct, DoRothEA confidence D]; A6KIC0, Nr4a1, Terf2, Tgif2 [ReMap, DoRothEA confidence D]; E2f4, Esr1, Ets1, Foxa1, Gata2, Gata3, Hnf4a, Mitf, Tfap2c [PAZAR, DoRothEA confidence D]; E2f6, Max [ENCODE-proximal]; Spi1 [ENCODE-proximal, PAZAR, DoRothEA confidence D]